Organism: Paracoccus methylarcula. Proteins placed by automatic annotation (unreviewed entries).

Sub-pathway: L-glutamate from L-proline
Step 2 of 2: L-glutamate gamma-semialdehyde dehydrogenase (EC 1.2.1.88); proline dehydrogenase (EC 1.5.5.2). Genes: A7A09_016610 (A0A422QTK7)
  L-glutamate 5-semialdehyde + NAD(+) + H2O = L-glutamate + NADH + 2 H(+) [RHEA:30235]
  L-proline + a quinone = (S)-1-pyrroline-5-carboxylate + a quinol + H(+) [RHEA:23784]

Pathway: L-proline degradation into L-glutamate (amino-acid degradation) in Paracoccus methylarcula.
